Clusters of the STRING functional association network
Organism: Cicer arietinum

ANK repeat: LOC101492351, LOC101510629, LOC101500280, LOC101506152, LOC101511730, LOC101502212, LOC113783888, LOC101506079, LOC101501480, LOC101505769, LOC101499879, LOC101514465, LOC101507918, LOC101514367, LOC101514046, LOC101491997, LOC101494501, LOC101503223, LOC101495250, LOC101489328, LOC101496789, LOC101491196, LOC101502517, LOC101492494, LOC101497493, LOC101507585, LOC101496856, LOC105851564, LOC101507384, LOC101499682, LOC101505263, LOC101507756, LOC101495077, LOC101512790
ANK repeat: LOC101510629, LOC101511730, LOC101502212, LOC101506079, LOC101501480, LOC101505769, LOC101499879, LOC101514465, LOC101507918, LOC101514367, LOC101514046, LOC101491997, LOC101494501, LOC101503223, LOC101495250, LOC101496789, LOC101491196, LOC101502517, LOC101497493, LOC101507585, LOC101496856, LOC101507384, LOC101499682, LOC101505263, LOC101507756, LOC101495077, LOC101512790
ANK repeat: LOC101511730, LOC101506079, LOC101505769, LOC101499879, LOC101514465, LOC101507918, LOC101514367, LOC101514046, LOC101494501, LOC101496789, LOC101491196, LOC101502517, LOC101497493, LOC101507585, LOC101496856, LOC101507384, LOC101499682, LOC101505263, LOC101507756, LOC101495077, LOC101512790
ANK repeat: LOC101511730, LOC101506079, LOC101505769, LOC101499879, LOC101507918, LOC101514367, LOC101514046, LOC101494501, LOC101496789, LOC101502517, LOC101497493, LOC101496856, LOC101499682, LOC101495077
Mixed, incl. Positive regulation of anthocyanin metabolic process, and Potassium channel: LOC101506079, LOC101507918, LOC101502517, LOC101496856, LOC101499682
Mixed, incl. Protein phosphatase 1 binding, and MSP (Major sperm protein) domain: LOC101511730, LOC101505769, LOC101494501, LOC101496789, LOC101495077
ANK repeat: LOC101491196, LOC101507585, LOC101507384, LOC101505263, LOC101507756
COPI-mediated anterograde transport: LOC101491272, LOC101502055, LOC101513305, LOC101502997, LOC101514501, LOC101494008, LOC101494851, LOC101493582, LOC101509564, LOC101508924, LOC101509240, LOC101493378, LOC101495395, LOC101488493, LOC101492153, LOC101496509, LOC101499774, LOC101500646, LOC101514682, LOC101514354, LOC101496330, LOC101495461, LOC101514159, LOC101513813, LOC101491584, LOC101514378, LOC101489767, LOC101493006, LOC101492792, LOC101491480, LOC101503982, LOC101511267, LOC101507456, LOC101507764, LOC101492040, LOC101491722, LOC101505393, LOC101515171, LOC101490770, LOC101512911, LOC101511949, LOC101495538, LOC101503611, LOC101491791, LOC101504564, LOC101496575, LOC101507413, LOC101498368, LOC101496091
COPI-mediated anterograde transport: LOC101491272, LOC101502055, LOC101513305, LOC101502997, LOC101514501, LOC101494008, LOC101494851, LOC101493582, LOC101508924, LOC101493378, LOC101488493, LOC101492153, LOC101496509, LOC101499774, LOC101500646, LOC101514682, LOC101514354, LOC101495461, LOC101514159, LOC101513813, LOC101491584, LOC101514378, LOC101493006, LOC101492792, LOC101491480, LOC101503982, LOC101511267, LOC101507456, LOC101507764, LOC101492040, LOC101491722, LOC101505393, LOC101515171, LOC101490770, LOC101512911, LOC101511949, LOC101495538, LOC101503611, LOC101491791, LOC101504564, LOC101496575, LOC101507413, LOC101498368, LOC101496091
Mixed, incl. COPI vesicle coat, and Small GTPase superfamily, ARF type: LOC101491272, LOC101502055, LOC101513305, LOC101502997, LOC101514501, LOC101494008, LOC101493582, LOC101493378, LOC101488493, LOC101496509, LOC101499774, LOC101514682, LOC101514354, LOC101495461, LOC101514159, LOC101513813, LOC101491584, LOC101514378, LOC101493006, LOC101492792, LOC101491480, LOC101503982, LOC101511267, LOC101507456, LOC101507764, LOC101492040, LOC101505393, LOC101515171, LOC101490770, LOC101512911, LOC101495538, LOC101503611, LOC101491791, LOC101504564, LOC101496575, LOC101507413, LOC101496091
COPI vesicle coat, and Small GTPase superfamily, ARF type: LOC101502055, LOC101513305, LOC101502997, LOC101514501, LOC101494008, LOC101493582, LOC101493378, LOC101496509, LOC101499774, LOC101514682, LOC101514354, LOC101495461, LOC101514159, LOC101513813, LOC101493006, LOC101492792, LOC101491480, LOC101503982, LOC101511267, LOC101507456, LOC101507764, LOC101492040, LOC101505393, LOC101515171, LOC101490770, LOC101512911, LOC101503611, LOC101491791, LOC101504564, LOC101496575, LOC101507413, LOC101496091
COPI vesicle coat, and Sec7 domain: LOC101502055, LOC101513305, LOC101502997, LOC101514501, LOC101494008, LOC101493378, LOC101496509, LOC101499774, LOC101514682, LOC101514354, LOC101495461, LOC101514159, LOC101513813, LOC101493006, LOC101492792, LOC101491480, LOC101503982, LOC101511267, LOC101507456, LOC101507764, LOC101515171, LOC101490770, LOC101512911, LOC101503611, LOC101491791, LOC101504564, LOC101496575
COPI vesicle coat, and COPI-coated vesicle budding: LOC101502055, LOC101513305, LOC101502997, LOC101514501, LOC101494008, LOC101496509, LOC101499774, LOC101514682, LOC101514354, LOC101495461, LOC101513813, LOC101493006, LOC101492792, LOC101491480, LOC101503982, LOC101511267, LOC101507456, LOC101507764, LOC101515171, LOC101503611, LOC101491791, LOC101496575
COPI vesicle coat: LOC101502055, LOC101513305, LOC101502997, LOC101514501, LOC101494008, LOC101496509, LOC101514682, LOC101514354, LOC101495461, LOC101492792, LOC101491480, LOC101503982, LOC101507456, LOC101515171, LOC101503611, LOC101491791, LOC101496575
COPI vesicle coat: LOC101513305, LOC101502997, LOC101514501, LOC101514682, LOC101514354, LOC101495461, LOC101492792, LOC101491480, LOC101503982, LOC101515171, LOC101503611, LOC101496575
COPI vesicle coat: LOC101514501, LOC101514682, LOC101503982, LOC101503611, LOC101496575
COPI vesicle coat: LOC101514354, LOC101495461, LOC101492792, LOC101491480, LOC101515171
cis-Golgi network membrane, and emp24/gp25L/p24 family/GOLD: LOC101491272, LOC101488493, LOC101491584, LOC101514378, LOC101495538
Cargo concentration in the ER, and TRAPP complex: LOC101504853, LOC101493356, LOC101491504, LOC101504991, LOC101499761, LOC101499958, LOC101515528, LOC101489061, LOC101509387, LOC101512934, LOC101511222, LOC101505984, LOC101494897, LOC101495233, LOC101493214, LOC101497629, LOC101499901, LOC101511774, LOC101497307, LOC101505140, LOC101501517, LOC101490509, LOC101491155, LOC101496563, LOC101509859, LOC101508070, LOC101507750, LOC101509344, LOC101499312, LOC101504968, LOC101503798, LOC101489252, LOC101502412, LOC101515078, LOC101514652, LOC101496298, LOC101497181, LOC101503285, LOC101489835, LOC101491138, LOC101502633, LOC101504782, LOC101509519, LOC101502671, LOC101493801, LOC101492162, LOC101514122, LOC101496074
COPII vesicle coat, and COPII vesicle coating: LOC101493356, LOC101515528, LOC101509387, LOC101512934, LOC101505984, LOC101494897, LOC101493214, LOC101497629, LOC101511774, LOC101497307, LOC101490509, LOC101496563, LOC101509859, LOC101508070, LOC101507750, LOC101509344, LOC101504968, LOC101489252, LOC101502412, LOC101515078, LOC101497181, LOC101503285, LOC101491138, LOC101502633, LOC101502671
COPII vesicle coat, and COPII vesicle coating: LOC101493356, LOC101515528, LOC101509387, LOC101512934, LOC101505984, LOC101494897, LOC101497629, LOC101511774, LOC101497307, LOC101490509, LOC101496563, LOC101509859, LOC101507750, LOC101509344, LOC101504968, LOC101502412, LOC101515078, LOC101503285, LOC101491138, LOC101502633
COPII-coated vesicle budding: LOC101515528, LOC101494897, LOC101497629, LOC101511774, LOC101497307, LOC101496563, LOC101509344, LOC101502412, LOC101515078, LOC101503285, LOC101491138, LOC101502633
Sec24-like, trunk domain, and Sec13/Seh1 family: LOC101494897, LOC101497629, LOC101515078, LOC101503285, LOC101502633
Mixed, incl. Krr1, KH1 domain, and U3 small nucleolar RNA-associated protein 25: LOC101514845, LOC101489245, LOC101507242, LOC101506816, LOC101506536, LOC101494015, LOC101501281
TRAPP complex, and TRAPP II complex, Trs120: LOC101504853, LOC101491504, LOC101504991, LOC101499958, LOC101489061, LOC101511222, LOC101495233, LOC101499901, LOC101505140, LOC101501517, LOC101491155, LOC101499312, LOC101503798, LOC101489835, LOC101504782, LOC101509519, LOC101492162, LOC101514122
TRAPP complex: LOC101504853, LOC101491504, LOC101504991, LOC101499958, LOC101489061, LOC101495233, LOC101499901, LOC101505140, LOC101491155, LOC101499312, LOC101503798, LOC101489835, LOC101504782
Transport protein particle (TRAPP) component, and Sybindin-like family: LOC101491504, LOC101499958, LOC101489061, LOC101491155, LOC101503798, LOC101489835
SNARE complex, and Dsl1/NZR complex: LOC101511910, LOC101499298, LOC101505721, LOC101507333, LOC101494959, LOC101515723, LOC101492394, LOC101508616, LOC101490131, LOC101492393, LOC101494434, LOC101489254, LOC101514222, LOC101490249, LOC101505423, LOC101506507, LOC101501053, LOC101501168, LOC101502755, LOC101513492, LOC101514692, LOC101501698, LOC101506323, LOC101507939, LOC101504834, LOC101505576, LOC101514722, LOC101500385, LOC101513741, LOC101506688, LOC101514413, LOC101500291, LOC101491199, LOC101497511, LOC101496701, LOC101499390, LOC101496119, LOC105852240, LOC101506146, LOC101502723, LOC101503377, LOC101512004, LOC101511219, LOC101490568
SNARE complex, and BET1, SNARE domain: LOC101499298, LOC101505721, LOC101507333, LOC101515723, LOC101490131, LOC101492393, LOC101494434, LOC101489254, LOC101514222, LOC101490249, LOC101506507, LOC101501168, LOC101502755, LOC101513492, LOC101514692, LOC101501698, LOC101506323, LOC101507939, LOC101504834, LOC101500385, LOC101513741, LOC101500291, LOC101491199, LOC101496701, LOC101499390, LOC105852240, LOC101503377, LOC101512004, LOC101511219, LOC101490568
Intra-Golgi traffic, and BET1, SNARE domain: LOC101499298, LOC101505721, LOC101489254, LOC101506507, LOC101501168, LOC101502755, LOC101513492, LOC101506323, LOC101507939, LOC101500385, LOC101513741, LOC101500291, LOC101499390, LOC101503377, LOC101511219
Mixed, incl. BET1, SNARE domain, and Syntaxin-5 N-terminal, Sly1p-binding domain: LOC101505721, LOC101489254, LOC101506507, LOC101502755, LOC101513492, LOC101506323, LOC101507939, LOC101500385, LOC101499390, LOC101511219
Mixed, incl. BET1, SNARE domain, and Syntaxin-5 N-terminal, Sly1p-binding domain: LOC101489254, LOC101506507, LOC101507939, LOC101500385, LOC101499390
Soluble NSF attachment protein activity, and Syntaxin: LOC101507333, LOC101515723, LOC101490131, LOC101492393, LOC101494434, LOC101514222, LOC101490249, LOC101514692, LOC101501698, LOC101504834, LOC101491199, LOC101496701, LOC101512004, LOC101490568
SNARE complex disassembly, and Vesicle transport v-SNARE, N-terminal: LOC101492393, LOC101494434, LOC101490249, LOC101504834, LOC101512004
Soluble NSF attachment protein, SNAP, and SNARE domain: LOC101507333, LOC101514692, LOC101501698, LOC101491199, LOC101496701
Mixed, incl. Dsl1/NZR complex, and Vesicle-trafficking protein Sec22: LOC101511910, LOC101494959, LOC101492394, LOC101508616, LOC101505423, LOC101501053, LOC101505576, LOC101514722, LOC101506688, LOC101497511, LOC101496119, LOC101506146, LOC101502723
Vesicle-trafficking protein Sec22, and Sec20: LOC101511910, LOC101514722, LOC101506688, LOC101506146, LOC101502723
Dsl1/NZR complex, and RZZ complex: LOC101494959, LOC101492394, LOC101505423, LOC101505576, LOC101496119
Mixed, incl. RIO kinase, and 18S rRNA (guanine(1575)-N(7))-methyltransferase Bud23-like: LOC101491222, LOC101506311, LOC101491456, LOC101509198, LOC101493654, LOC101512652, LOC101511571, LOC101507743, LOC101502906, LOC101504411, LOC101513976, LOC101504364, LOC101508447, LOC101510995, LOC101515029, LOC101489334, LOC101514234
Retrograde transport at the Trans-Golgi-Network, and Protein localization to Golgi apparatus: LOC101509440, LOC101498200, LOC101504313, LOC101505625, LOC101515741, LOC101499969, LOC101493396, LOC101515420, LOC101511758, LOC101514691, LOC101490504, LOC101507522, LOC101514493, LOC101499811, LOC101498656, LOC101508808, LOC101513544, LOC101513122, LOC101515754, LOC105851121, LOC101508024, LOC101503719, LOC101489752, LOC101505950, LOC113784387
